Recycling of eIF2:GDP

Organism: Saccharomyces cerevisiae
Source: Reactome R-SCE-72731

Inferred computationally, by protein orthology, from the curated human pathway; names of forms and residue numbers follow that pathway's proteins.

References, PMID: 7063012

Part of: Cap-dependent Translation Initiation

Steps in order:

1. Formation of eIF2:GDP:eIF2B intermediate
Inputs: eIF2:GDP + eIF2B subunits complex
Outputs: eIF2:GDP: eIF2B
Takes place in: cytosol
Where:
  eIF2:GDP = complex of EIF2S1:EIF2S2:EIF2S3, GDP
  EIF2S1:EIF2S2:EIF2S3 = complex of SUI2(1-315), EIF2S3 (GCD11), SUI3(2-333)
  eIF2B subunits complex = complex of GCD7, GCD1, GCN3, GCD6, GCD2
  eIF2:GDP: eIF2B = complex of EIF2S1:EIF2S2:EIF2S3, eIF2B subunits complex, GDP
References, PMID: 3356695, 2491852
Followed by: step 2

2. eIF2 activation
Inputs: GTP + eIF2:GDP: eIF2B
Outputs: eIF2:GTP + eIF2B subunits complex + GDP
Takes place in: cytosol
Catalyst: eIF2B subunits complex, translation initiation factor activity
Where:
  eIF2:GTP = complex of EIF2S1:EIF2S2:EIF2S3, GTP
References, PMID: 3356695, 2491852
Leads on, in another pathway, to: Met-tRNAi binds to eIF2:GTP to form the ternary complex (in Formation of the ternary complex, and subsequently, the 43S complex)

Members (8): GCD1, GCD11, GCD2, GCD6, GCD7, GCN3, SUI2, SUI3